Organism: Sphingobacterium siyangense. Proteins placed by automatic annotation (unreviewed entries).

Sub-pathway: spermidine from putrescine
Step 1 of 1: spermidine synthase (EC 2.5.1.16). Genes: speE (BCY89_09330, A0A420FQD7)
  S-adenosyl 3-(methylsulfanyl)propylamine + putrescine = S-methyl-5'-thioadenosine + spermidine + H(+) [RHEA:12721]

Pathway: spermidine biosynthesis (amine and polyamine biosynthesis) in Sphingobacterium siyangense.
